Tetrahydrobiopterin metabolism in Lactobacillus paracasei subsp paracasei Lpp46
Subsystem of AGORA2 Lactobacillus paracasei subsp paracasei Lpp46, a genome-scale metabolic model of Lactobacillus paracasei subsp paracasei Lpp46, version 2.01. It holds 3 reactions and 1 gene.
Reactions are grouped by the subsystem they have in other AGORA2 strains.

1. 6, 7-Dihydropteridine Reductase, EC 1.5.1.34
   6,7-dihydrobiopterin + H+ + NADH -> NAD+ + 5,6,7,8-tetrahydrobiopterin  (cytoplasm)
   Genes: LPP46_RS08220
   MetaNetX MNXR97436

2. GTP Cyclohydrolase I, EC 3.5.4.16
   GTP + H2O -> 7,8-dihydroneopterin 3-triphosphate(4-) + Formate + H+  (cytoplasm)
   Rhea 17476; KEGG R00424; MetaNetX MNXR100453

3. NADPH:6, 7-Dihydropteridine Oxidoreductase Ec:1.5.1.34
   6,7-dihydrobiopterin + H+ + NADPH -> NADP+ + 5,6,7,8-tetrahydrobiopterin  (cytoplasm)
   Genes: LPP46_RS08220
   MetaNetX MNXR105334